A KEGG organism pathway
Organism: Treponema sp. OMZ 838 (Prokaryotes > Bacteria > Spirochaetota > Treponema)
Derived from the reference map by orthology, which does not show that the pathway is active here.

Genes:
  JO41_04375: preprotein translocase subunit SecY [K03076]
  JO41_01820: preprotein translocase subunit SecE [K03073]
  JO41_02655: preprotein translocase subunit SecG [K03075]
  JO41_03425: preprotein translocase subunit SecD [K03072]
  JO41_03420: preprotein translocase subunit SecF [K03074]
  JO41_03430: preprotein translocase subunit YajC [K03210]
  JO41_03450: insertase [K03217]
  secA (JO41_06845): preprotein translocase subunit SecA [K03070; EC 7.4.2.8]
  JO41_03405: signal recognition particle [K03106; EC 3.6.5.4]
  JO41_12525: cell division protein FtsY [K03110]
  JO41_07230: signal peptidase I [K03100; EC 3.4.21.89]
  JO41_07640: signal peptidase [K03100; EC 3.4.21.89]
  JO41_08745: signal peptidase [K03100; EC 3.4.21.89]
  JO41_07530: signal peptidase [K03101; EC 3.4.23.36]

The pathway described above: Protein export - Treponema sp. OMZ 838
KEGG pathway trm03060
Class: Genetic Information Processing > Folding, sorting and degradation

The protein export is the active transport of proteins from the cytoplasm to the exterior of the cell, or to the periplasmic compartment in Gram-negative bacteria. The sec dependent pathway is the general protein export system that transports newly synthesized proteins into or across the cell membrane. The translocation channel is formed from a conserved trimeric membrane protein complex, called the Sec61/SecY complex. The twin-arginine translocation (Tat) pathway is another protein transport system that transports folded proteins in bacteria, archaea, and chloroplasts. Many Tat systems comprise three functionally different membrane proteins, TatA, TatB, and TatC, but TatA and TatE seem to have overlapping functions, with TatA having by far the more important role.
